Gut microbiome atlas model msp_1026: Citrate cycle (TCA cycle)
Organism: unclassified Alistipes (metagenomic species pangenome msp_1026)
5 reactions.
The model file names no subsystems; reactions are grouped by the subsystem or pathway that their identifiers have in BiGG, VMH, KEGG or MetaCyc, so a group may be only a fragment of its pathway.

1. (S)-malate:NAD+ oxidoreductase, EC 1.1.1.37
   NAD + L-Malate <=> NADH + Oxaloacetate + H+  (cytosol)

2. Pyruvate:carbon-dioxide ligase (ADP-forming), EC 6.4.1.1
   ATP + Pyruvate + H2CO3 <=> ADP + Phosphate + Oxaloacetate + H+  (cytosol)

3. (S)-Malate hydro-lyase, EC 4.2.1.2
   L-Malate <=> H2O + Fumarate  (cytosol)

4. Succinate:ubiquinone oxidoreductase, EC 1.3.5.1
   Succinate + Q <=> Fumarate + QH2  (cytosol)

5. 2-oxoglutarate:ferredoxin oxidoreductase (decarboxylating), EC 1.2.7.3
   CoA + 2-Oxoglutarate + 2 Oxidizedferredoxin => CO2 + 2 H+ + Succinyl-CoA + 2 Reducedferredoxin  (cytosol)